Organism: Agarivorans albus MKT 106. Proteins placed by automatic annotation (unreviewed entries).

Sub-pathway: dUMP from dCTP (dUTP route)
Step 2 of 2: dUTP diphosphatase (EC 3.6.1.23). Genes: dut (AALB_0466, R9PQM2)
  dUTP + H2O = dUMP + diphosphate + H(+) [RHEA:10248]

Pathway: dUMP biosynthesis (pyrimidine metabolism) in Agarivorans albus MKT 106.
